One subsystem of AGORA2 Moraxella canis CCUG 8415A 8415T1, a genome-scale metabolic model of Moraxella canis CCUG 8415A 8415T1, version 2.01: 8 reactions and 9 genes.
Reactions are grouped by the subsystem they have in other AGORA2 strains.

1. (5-Glutamyl)-peptide:amino-acid 5-glutamyltransferase, EC 2.3.2.2
   L-3-Cyanoalanine + L-glutamate + H+ <-> gamma-Glutamyl-beta-cyanoalanine + H2O  (cytoplasm)
   Genes: B0180_RS00395

2. (5-Glutamyl)-peptide:amino-acid 5-glutamyltransferase, EC 2.3.2.2
   L-3-Cyanoalanine + L-glutamate + 2 H+ -> gamma-Glutamyl-3-aminopropiononitrile + CO2 + H2O  (cytoplasm)
   Genes: B0180_RS00395

3. Alanyl Aminopeptidase (Cys-Gly), EC 3.4.11.1, 3.4.11.2, 3.4.11.23, 3.4.13.-, 3.4.13.18
   L-cysteinylglycine + H2O -> L-cysteine + Glycine  (cytoplasm)
   Genes: B0180_RS08890 or B0180_RS05255 or B0180_RS02725 or B0180_RS04030

4. Gamma-Glutamylcysteine Synthetase, EC 6.3.2.2
   ATP + L-cysteine + L-glutamate -> ADP + gamma-L-Glutamyl-L-cysteine + H+ + phosphate  (cytoplasm)
   Genes: B0180_RS04980

5. Glutathione Synthetase, EC 6.3.2.3
   ATP + gamma-L-Glutamyl-L-cysteine + Glycine -> ADP + Reduced glutathione + H+ + phosphate  (cytoplasm)
   Genes: B0180_RS09275

6. Glutathione Peroxidase, EC 1.11.1.9
   2 Reduced glutathione + Hydrogen peroxide -> Oxidized glutathione + 2 H2O  (cytoplasm)
   Genes: B0180_RS07830

7. glutathione disulfide reductase, EC 1.8.1.7
   2 Reduced glutathione + NADP+ <-> Oxidized glutathione + H+ + NADPH  (cytoplasm)
   Genes: B0180_RS09195

8. Gamma-glutamyltransferase, EC 2.3.2.2
   L-cysteinylglycine + L-glutamate -> Reduced glutathione + H2O  (cytoplasm)
   Genes: B0180_RS00395

Genes: B0180_RS00395, B0180_RS08890, B0180_RS05255, B0180_RS02725, B0180_RS04030, B0180_RS04980, B0180_RS07830, B0180_RS09195, B0180_RS09275

Subsystem: Glutathione metabolism